# Inositol phosphate metabolism - Paracoccus mutanolyticus
KEGG pathway pmut00562
Organism: Paracoccus mutanolyticus (Prokaryotes > Bacteria > Alphaproteobacteria > Paracoccus)
The steps and any description are KEGG's general ones. This genome's genes are matched to them by orthology.
Only part of this genome's gene assignments is listed here.
Class: Metabolism > Carbohydrate metabolism

[Reactions]
* 1D-myo-Inositol 3-phosphate => myo-Inositol. 1D-myo-Inositol 3-phosphate + H2O <=> myo-Inositol + Orthophosphate (R01187, EC 3.1.3.25). Catalysed by myo-inositol-1(or 4)-monophosphatase: DPM13_04725, DPM13_08540.
* Inositol 1-phosphate => myo-Inositol. Inositol 1-phosphate + H2O <=> myo-Inositol + Orthophosphate (R01185, EC 3.1.3.25). Catalysed by myo-inositol-1(or 4)-monophosphatase: DPM13_04725, DPM13_08540.
* Glycerone phosphate => D-Glyceraldehyde 3-phosphate. D-Glyceraldehyde 3-phosphate <=> Glycerone phosphate (R01015, EC 5.3.1.1). Catalysed by triosephosphate isomerase (TIM): DPM13_13065.
* myo-Inositol 4-phosphate => myo-Inositol. myo-Inositol 4-phosphate + H2O <=> myo-Inositol + Orthophosphate (R01186, EC 3.1.3.25). Catalysed by myo-inositol-1(or 4)-monophosphatase: DPM13_04725, DPM13_08540.
